One subsystem of AGORA2 Paeniclostridium sordellii JGS444, a genome-scale metabolic model of Paeniclostridium sordellii JGS444, version 2.01: 9 reactions and 7 genes.
Reactions are grouped by the subsystem they have in other AGORA2 strains.

- apoprotein + CoA → acyl carrier protein + H+ + adenosine 3,5-bismonophosphate(4-) in the cytoplasm. acyl-carrier protein synthase (EC 2.7.8.7), encoded by Paeniclostridium_sordellii_JGS444__.RAST.CDS.3421.
- 3-methyl-2-oxobutanoate + H2O + 5,10-Methylenetetrahydrofolate → 2-Dehydropantoate + 5,6,7,8-Tetrahydrofolate in the cytoplasm. 3-methyl-2-oxobutanoate hydroxymethyltransferase (EC 2.1.2.11), encoded by Paeniclostridium_sordellii_JGS444__.RAST.CDS.599.
- beta-alanine + ATP + (R)-Pantoate → AMP + H+ + (R)-Pantothenate + Diphosphate in the cytoplasm. pantothenate synthase (EC 6.3.2.1), encoded by Paeniclostridium_sordellii_JGS444__.RAST.CDS.600.
- ATP + (R)-Pantothenate → D-4-Phosphopantothenate + ADP + H+ in the cytoplasm. Pantothenate Kinase (EC 2.7.1.33), encoded by Paeniclostridium_sordellii_JGS444__.RAST.CDS.3241.
- D-4-Phosphopantothenate + ATP + L-cysteine → N-((R)-4-Phosphopantothenoyl)-L-cysteine + AMP + H+ + Diphosphate in the cytoplasm. Phosphopantothenate-Cysteine Ligase (EC 6.3.2.-, 6.3.2.5), encoded by Paeniclostridium_sordellii_JGS444__.RAST.CDS.2533.
- N-((R)-4-Phosphopantothenoyl)-L-cysteine + H+ → CO2 + Pantetheine 4-phosphate in the cytoplasm. Phosphopantothenoylcysteine Decarboxylase (EC 4.1.1.36), encoded by Paeniclostridium_sordellii_JGS444__.RAST.CDS.2533 and Paeniclostridium_sordellii_JGS444__.RAST.CDS.2533.
- ATP + H+ + Pantetheine 4-phosphate → Dephospho-CoA + Diphosphate in the cytoplasm. Phosphopantetheine Adenylyltransferase (Ec 2.7.7.3), encoded by Paeniclostridium_sordellii_JGS444__.RAST.CDS.2514.
- ATP + Dephospho-CoA → ADP + CoA + H+ in the cytoplasm. Dephospho Coenzyme A Kinase (EC 2.7.1.24), encoded by Paeniclostridium_sordellii_JGS444__.RAST.CDS.120.
- D-4-Phosphopantothenate + CTP + L-cysteine → N-((R)-4-Phosphopantothenoyl)-L-cysteine + CMP + H+ + Diphosphate in the cytoplasm. (R)-4-Phosphopantothenate:L-Cysteine Ligase Ec:6.3.2.5, encoded by Paeniclostridium_sordellii_JGS444__.RAST.CDS.2533.

Genes: Paeniclostridium_sordellii_JGS444__.RAST.CDS.3421, Paeniclostridium_sordellii_JGS444__.RAST.CDS.120, Paeniclostridium_sordellii_JGS444__.RAST.CDS.599, Paeniclostridium_sordellii_JGS444__.RAST.CDS.600, Paeniclostridium_sordellii_JGS444__.RAST.CDS.3241, Paeniclostridium_sordellii_JGS444__.RAST.CDS.2533, Paeniclostridium_sordellii_JGS444__.RAST.CDS.2514

Subsystem: CoA synthesis